A pathway in Bos taurus.

Interactions:
- DNA (RPA2, RPA3, RPA1) -> DNA (ATR, ATRIP, RPA2, RPA3, RPA1) (promoted by (ATR, ATRIP))
- DNA (ATR, ATRIP, RPA2, RPA3, RPA1) -> 9-1-1 complex; DNA (ATRIP, RAD9B {P}, RAD1, RAD9A {P}, HUS1, ATR, TOPBP1 {P}, RPA2, RPA3, RPA1) (promoted by 9-1-1 complex (HUS1:RAD9B:RAD9A:RAD1 complex))
- 9-1-1 complex; DNA (ATRIP, RAD9B {P}, RAD1, RAD9A {P}, HUS1, ATR, TOPBP1 {P}, RPA2, RPA3, RPA1) -> CHEK1 {P}
- 9-1-1 complex; DNA (ATRIP, RAD9B {P}, RAD1, RAD9A {P}, HUS1, ATR, TOPBP1 {P}, RPA2, RPA3, RPA1) -> Replisome stability
- 9-1-1 complex; DNA (ATRIP, RAD9B {P}, RAD1, RAD9A {P}, HUS1, ATR, TOPBP1 {P}, RPA2, RPA3, RPA1) -> Origin firing
- CHEK1 {P} -> Replisome stability
- CHEK1 {P} -> Origin firing
- CHEK1 {P} -> Cell arrest cycle

Genes and proteins (11): ATRIP, RAD9B, RAD1, CHEK1, RAD9A, HUS1, ATR, RPA2, RPA3, RPA1, TOPBP1

Pathway name: ATR signaling
Organism: Bos taurus. WikiPathways WP3875.
This pathway was inferred from Homo sapiens pathway WP3875.gpml (WP3875_r140852) with a 100.0% conversion rate.
Classified as: DNA damage response pathway; DNA replication pathway

This pathway is modeled after Figure 1 in the article " ATR signalling: more than meeting at the fork" (See Bibliography). This pathway details the ATR signaling which commences when there is a gap in the single strand DNA. It details the usage of several independent checkpoint proteins which then cause TOPBP1 dependent activation of the phosphorylation and kinase of a large number of substrates including CHK1 to commence regulation of cellular response to DNA damage and replication stress. 

Proteins on this pathway have targeted assays available via the CPTAC Assay Portal

Diagram labels: 1. ATR+ATRIP recruitment; 2. 9-1-1 & TOPBP1 recruitment and ATR activation; 3. Substrate phosphorylation
References:
- Nam EA et al. (2011) ATR signalling: more than meeting at the fork. Biochem J. PMID 21615334